A KEGG organism pathway
Organism: Butyrivibrio hungatei (Prokaryotes > Bacteria > Clostridia > Butyrivibrio)
Derived from the reference map by orthology, which does not show that the pathway is active here.

Reactions:
  L-Tyrosine <=> 3-(4-Hydroxyphenyl)pyruvate. L-Tyrosine + 2-Oxoglutarate <=> 3-(4-Hydroxyphenyl)pyruvate + L-Glutamate (R00734, EC 2.6.1.1, 2.6.1.9). Catalysed by histidinol-phosphate aminotransferase: bhn_I2152; aspartate aminotransferase: bhn_I2492.
  Prephenate => 3-(4-Hydroxyphenyl)pyruvate. Prephenate + NAD+ <=> 3-(4-Hydroxyphenyl)pyruvate + CO2 + NADH + H+ (R01728, EC 1.3.1.12). Catalysed by prephenate dehydrogenase: bhn_I1067.

Name of this pathway: Novobiocin biosynthesis - Butyrivibrio hungatei
KEGG pathway bhu00401
Class: Metabolism > Biosynthesis of other secondary metabolites
